Glycine cleavage in Methanocella arvoryzae MRE50

Genome GCF_000063445.1 (Euryarchaeota); 1 of 5 orthologous groups present.

- Lpd, Dihydrolipoyl dehydrogenase (COG1249; EC 1.8.1.4): RCI_RS01960 (WP_012034702.1, 467 aa), RCI_RS12990 (WP_012036909.1, 456 aa)
Not found in this genome: GcvP1 (COG0403), GcvP2 (COG1003), GcvT (COG0404), GcvH (COG0509)
